Thhalv10021617m.g targets
Eutrema salsugineum, PlantRegMap

Method: promoter scan with the factor's binding motif, no further support

Genes with the motif in their promoter (96):
Thhalv10000026m.g Thhalv10000334m.g Thhalv10000691m.g Thhalv10000880m.g Thhalv10001035m.g Thhalv10001223m.g Thhalv10001678m.g Thhalv10001797m.g Thhalv10001922m.g Thhalv10001950m.g Thhalv10002025m.g Thhalv10003154m.g Thhalv10003201m.g Thhalv10003221m.g Thhalv10003294m.g Thhalv10003311m.g Thhalv10003497m.g Thhalv10003764m.g Thhalv10003783m.g Thhalv10003931m.g Thhalv10004072m.g Thhalv10004094m.g Thhalv10004147m.g Thhalv10004848m.g Thhalv10004888m.g
Thhalv10005017m.g Thhalv10005570m.g Thhalv10005689m.g Thhalv10006266m.g Thhalv10006728m.g Thhalv10006992m.g Thhalv10007265m.g Thhalv10007665m.g Thhalv10008206m.g Thhalv10008575m.g Thhalv10009051m.g Thhalv10009581m.g Thhalv10009834m.g Thhalv10010090m.g Thhalv10011144m.g Thhalv10011931m.g Thhalv10011980m.g Thhalv10012285m.g Thhalv10012326m.g Thhalv10012480m.g Thhalv10012529m.g Thhalv10012826m.g Thhalv10013023m.g Thhalv10013042m.g Thhalv10013763m.g
Thhalv10013906m.g Thhalv10013909m.g Thhalv10014119m.g Thhalv10014245m.g Thhalv10014894m.g Thhalv10015279m.g Thhalv10015455m.g Thhalv10015733m.g Thhalv10015870m.g Thhalv10016278m.g Thhalv10016563m.g Thhalv10017907m.g Thhalv10017924m.g Thhalv10018009m.g Thhalv10018605m.g Thhalv10018923m.g Thhalv10019220m.g Thhalv10019719m.g Thhalv10020044m.g Thhalv10020076m.g Thhalv10020392m.g Thhalv10020562m.g Thhalv10022200m.g Thhalv10023478m.g Thhalv10023531m.g
Thhalv10023773m.g Thhalv10023829m.g Thhalv10023838m.g Thhalv10024152m.g Thhalv10024581m.g Thhalv10025302m.g Thhalv10026089m.g Thhalv10026940m.g Thhalv10027022m.g Thhalv10027072m.g Thhalv10027393m.g Thhalv10027439m.g Thhalv10027544m.g Thhalv10027611m.g Thhalv10027862m.g Thhalv10027864m.g Thhalv10027987m.g Thhalv10028310m.g Thhalv10028614m.g Thhalv10028830m.g Thhalv10028852m.g
